# Nrip2
Organism: Mus musculus (translated from human by orthology)
Evidence: text mining, prediction, high-throughput screens or automatic expansion of pathway diagrams; not curated as such by hand
Identifier: Q9JHR9
Protein name: Nuclear receptor-interacting protein 2

Text-mined or predicted regulation:
1. Transcription factors without a cited paper, each regulates transcription of Nrip2: E2f1, Egr1 [PAZAR, DoRothEA confidence D]